# RNA processing > RNA 3'-end processing > mRNA polyadenylation > Cleavage Stimulatory Factor (CstF) complex > component CstF77/Rna14

Organism: Helianthus annuus
Source: MapMan bin assignment (PLAZA 5.0)

Genes assigned to this bin (1):
- HanXRQChr03g0072161

Identifier: 16.3.1.3.1
Parent bin: RNA processing > RNA 3'-end processing > mRNA polyadenylation > Cleavage Stimulatory Factor (CstF) complex
